Organism: Otariodibacter oris Baika1, genome GCF_009684715.1 (Gammaproteobacteria); 7 of 27 orthologous groups of one pathway present.

- GspE, Type II secretion system/type IV pilus assembly ATPase GspE/PulE/PilB (COG2804): A6A10_RS03585 (WP_229583618.1, 463 aa)
- GspF, Type II secretion system/type IV pilus membrane platform protein GspF/PulF/PilC (COG1459): A6A10_RS03580 (WP_121121908.1, 395 aa)
- GspO, Type II secretion system/type IV prepilin peptidase GspO/PulO/PilD (COG1989): A6A10_RS03575 (WP_121121910.1, 133 aa)
- GspO, Type II secretion system/type IV prepilin peptidase GspO/PulO/PilD (COG2165): A6A10_RS00835 (WP_121123096.1, 170 aa)
- ComE, Type II secretion system/DNA uptake membrane channel ComE/HofQ (COG4796): A6A10_RS02940 (WP_121122146.1, 434 aa)
- PulJ, Type II secretion system protein PulJ/XcpW (COG4795): A6A10_RS00840 (WP_121123098.1, 235 aa)
- PilA, Type IV pilus major pilin PilA (COG4969): A6A10_RS03590 (WP_121121906.1, 147 aa)
Not found in this genome: EpsS (COG6003), FimT (COG4970), GspC (COG3031), GspD (COG1450), GspL (COG4972), GspM (COG3166), GspN (COG6001), GspS (COG6002), PilO (COG3167), FimV (COG3170), PilE (COG4968), PilF (COG3063), PilJ (COG6004), PilT (COG2805), PilV (COG4967), PilW (COG4966), PilX (COG4726), PilY1 (COG3419), PilX2 (COG6006), PilY2 (COG6005)

Pathway or system: Type II secretion/Type IV pili.
